# Cysteine and methionine metabolism - Isoptericola halotolerans
KEGG pathway iha00270
Organism: Isoptericola halotolerans (Prokaryotes > Bacteria > Actinomycetota > Isoptericola)
Derived from the reference map by orthology, which does not show that the pathway is active here.
Only part of this genome's gene assignments is listed here.
Class: Metabolism > Amino acid metabolism

Cysteine and methionine are sulfur-containing amino acids. Cysteine is synthesized from serine through different pathways in different organism groups. In bacteria and plants, cysteine is converted from serine (via acetylserine) by transfer of hydrogen sulfide. In animals, methionine-derived homocysteine is used as sulfur source and its condensation product with serine (cystathionine) is converted to cysteine. Cysteine is metabolized to pyruvate in multiple routes. Methionine is an essential amino acid, which animals cannot synthesize. In bacteria and plants, methionine is synthesized from aspartate. S-Adenosylmethionine (SAM), synthesized from methionine and ATP, is a methyl group donor in many important transfer reactions including DNA methylation for regulation of gene expression. SAM may also be used to regenerate methionine in the methionine salvage pathway.

## Cysteine biosynthesis, serine => cysteine (module M00021, complete in this genome)
1) L-Serine <=> O-Acetyl-L-serine. L-Serine + Acetyl-CoA <=> O-Acetyl-L-serine + CoA (R00586, EC 2.3.1.30). Catalysed by serine O-acetyltransferase: cysE (UQW22_17345).
2) O-Acetyl-L-serine + Hydrogen sulfide => L-Cysteine. O-Acetyl-L-serine + Hydrogen sulfide <=> L-Cysteine + Acetate (R00897, EC 2.5.1.47). Catalysed by cysteine synthase: cysK (UQW22_17340).

## Methionine degradation (module M00035, partly present)
1) L-Methionine => S-Adenosyl-L-methionine. Orthophosphate + Diphosphate + S-Adenosyl-L-methionine <=> ATP + L-Methionine + H2O (R00177, EC 2.5.1.6). Catalysed by S-adenosylmethionine synthetase: metK (UQW22_14445).
2) S-Adenosyl-L-methionine => S-Adenosyl-L-homocysteine. Reaction R04858.
3) S-Adenosyl-L-homocysteine => L-Homocysteine. S-Adenosyl-L-homocysteine + H2O <=> Adenosine + L-Homocysteine (R00192, EC 3.13.2.1). Catalysed by adenosylhomocysteinase: ahcY (UQW22_10815).
4) L-Serine + L-Homocysteine => L-Cystathionine. Reaction R01290.

## Further reactions
  L-Homoserine => O-Phospho-L-homoserine. ATP + L-Homoserine <=> ADP + O-Phospho-L-homoserine (R01771, EC 2.7.1.39). Catalysed by homoserine kinase: thrB (UQW22_11095).
  L-Homocysteine => L-Methionine. 5-Methyltetrahydrofolate + L-Homocysteine <=> Tetrahydrofolate + L-Methionine (R00946, EC 2.1.1.13). Catalysed by 5-methyltetrahydrofolate--homocysteine methyltransferase: metH (UQW22_13620).
  L-Homocysteine => L-Methionine. 5-Methyltetrahydropteroyltri-L-glutamate + L-Homocysteine <=> Tetrahydropteroyltri-L-glutamate + L-Methionine (R04405, EC 2.1.1.14). Catalysed by 5-methyltetrahydropteroyltriglutamate--homocysteine methyltransferase: metE (UQW22_06065).
  O-Phospho-L-serine <=> 3-Phosphonooxypyruvate. O-Phospho-L-serine + 2-Oxoglutarate <=> 3-Phosphonooxypyruvate + L-Glutamate (R04173, EC 2.6.1.52). Catalysed by phosphoserine aminotransferase: serC (UQW22_09125).
  3-Phosphonooxypyruvate <=> 3-Phospho-D-glycerate. 3-Phospho-D-glycerate + NAD+ <=> 3-Phosphonooxypyruvate + NADH + H+ (R01513, EC 1.1.1.95). Catalysed by D-3-phosphoglycerate dehydrogenase / 2-oxoglutarate reductase: serA (UQW22_16495).
  O-Phospho-L-serine => L-Cysteine. O-Phospho-L-serine + Hydrogen sulfide <=> L-Cysteine + Orthophosphate (R07274, EC 2.5.1.47). Catalysed by cysteine synthase: cysK.
  (2R)-3-Sulfolactate <=> 3-Sulfopyruvate. (2R)-3-Sulfolactate + NAD+ <=> 3-Sulfopyruvate + NADH + H+ (R07136, EC 1.1.1.37). Catalysed by malate dehydrogenase: UQW22_00220.

## Modules complete in this genome
  Cysteine biosynthesis, serine => cysteine (M00021)
